A KEGG organism pathway
Organism: Reichenbachiella agarivorans (Prokaryotes > Bacteria > Bacteroidota > Reichenbachiella)
Projected from a reference pathway through KEGG orthologs, so not all of it need apply to this organism.

[Reactions]
  Anthraniloyl-CoA => 2-Methylquinolin-4-ol. Anthraniloyl-CoA + 2 Malonyl-CoA <=> 2-Methylquinolin-4-ol + 3 CO2 + 3 CoA (R12049, EC 2.3.1.-). Catalysed by acyl carrier protein: N6H18_00930, N6H18_10405, N6H18_10435, N6H18_13125.
  O-Phospho-L-serine => N-[(2S)-2-Amino-2-carboxyethyl]-L-glutamate. O-Phospho-L-serine + L-Glutamate <=> N-[(2S)-2-Amino-2-carboxyethyl]-L-glutamate + Orthophosphate (R11705, EC 2.5.1.140). Catalysed by N-(2-amino-2-carboxyethyl)-L-glutamate synthase: sbnA (N6H18_03490).

The pathway described above: Biosynthesis of various antibiotics - Reichenbachiella agarivorans
KEGG pathway rek00998
Class: Metabolism > Biosynthesis of other secondary metabolites
